L-isoleucine biosynthesis in [Pantoea] beijingensis

Class: Amino-acid biosynthesis. Proteins placed by automatic annotation (unreviewed entries).

Sub-pathway: 2-oxobutanoate from L-threonine
Step 1 of 1: threonine ammonia-lyase (EC 4.3.1.19). Genes: ilvA (ED28_06530, A0A443IFD9)
  L-threonine = 2-oxobutanoate + NH4(+) [RHEA:22108]

Sub-pathway: L-isoleucine from 2-oxobutanoate
Step 1 of 4: acetolactate synthase (EC 2.2.1.6). Genes: ilvH (ED28_18825, A0A443I8Y2), ED28_18830 (A0A443I928), ED28_06550 (A0A443IFG0)
  2 pyruvate + H(+) = (2S)-2-acetolactate + CO2 [RHEA:25249]
Step 2 of 4: ketol-acid reductoisomerase (NADP(+)) (EC 1.1.1.86); ketol-acid reductoisomerase [NAD(P)(+)] (EC 1.1.1.383). Genes: ilvC (ED28_06520, A0A443IFF8)
  (2R)-2,3-dihydroxy-3-methylbutanoate + NADP(+) = (2S)-2-acetolactate + NADPH + H(+) [RHEA:22068]
  (2R,3R)-2,3-dihydroxy-3-methylpentanoate + NADP(+) = (S)-2-ethyl-2-hydroxy-3-oxobutanoate + NADPH + H(+) [RHEA:13493]
Step 3 of 4: dihydroxy-acid dehydratase (EC 4.2.1.9). Genes: ilvD (ED28_06535, A0A443IFE3)
  (2R)-2,3-dihydroxy-3-methylbutanoate = 3-methyl-2-oxobutanoate + H2O [RHEA:24809]
  (2R,3R)-2,3-dihydroxy-3-methylpentanoate = (S)-3-methyl-2-oxopentanoate + H2O [RHEA:27694]
Step 4 of 4: branched-chain-amino-acid transaminase (EC 2.6.1.42). Genes: ilvE (ED28_06540, A0A443IFF5)
  L-leucine + 2-oxoglutarate = 4-methyl-2-oxopentanoate + L-glutamate [RHEA:18321]
  L-isoleucine + 2-oxoglutarate = (S)-3-methyl-2-oxopentanoate + L-glutamate [RHEA:24801]
  L-valine + 2-oxoglutarate = 3-methyl-2-oxobutanoate + L-glutamate [RHEA:24813]
